Tryptophan metabolism - Olea europaea var. sylvestris (wild olive)
KEGG pathway oeu00380
Organism: Olea europaea var. sylvestris (wild olive) (Eukaryotes > Plants > Eudicots > Olive family)
Projected from a reference pathway through KEGG orthologs, so not all of it need apply to this organism.
Class: Metabolism > Amino acid metabolism

## Melatonin biosynthesis, plants, tryptophan => serotonin => melatonin (module M00936, partly present)
1. L-Tryptophan => Tryptamine. L-Tryptophan <=> Tryptamine + CO2 (R00685, EC 4.1.1.105, 4.1.1.28). Catalysed by aromatic-L-amino-acid/L-tryptophan decarboxylase: 111370494, 111412252, 111370052.
2. Tryptamine => Serotonin. Reaction R12659. No gene is listed for this step.
3. Serotonin => N-Acetylserotonin. Acetyl-CoA + Serotonin <=> CoA + N-Acetylserotonin (R02911, EC 2.3.1.87). Catalysed by aralkylamine N-acetyltransferase: 111403886, 111398653.
4. N-Acetylserotonin => Melatonin. S-Adenosyl-L-methionine + N-Acetylserotonin <=> S-Adenosyl-L-homocysteine + Melatonin (R03130, EC 2.1.1.4). Catalysed by caffeic acid 3-O-methyltransferase / acetylserotonin O-methyltransferase / flavone 3'-O-methyltransferase: 111367736, 111397542; acetylserotonin O-methyltransferase, plant: 111412128.

## Further reactions
* 5-Hydroxy-L-tryptophan => Serotonin. 5-Hydroxy-L-tryptophan <=> Serotonin + CO2 (R02701, EC 4.1.1.28). Catalysed by aromatic-L-amino-acid/L-tryptophan decarboxylase: 111370494, 111412252, 111370052.
* 3-Hydroxyanthranilate => Cinnavalininate. 2 3-Hydroxyanthranilate + 4 Oxygen <=> Cinnavalininate + 2 Superoxide + 2 Hydrogen peroxide + 2 H+ (R02670, EC 1.11.1.6). Catalysed by catalase: 111387410, 111371766, 111397533, 111394484, 111394485.
* Indole-3-acetate => 2-Oxoindole-3-acetate. Indole-3-acetate + 2-Oxoglutarate + Oxygen <=> 2-Oxoindole-3-acetate + Succinate + CO2 (R12501, EC 1.14.11.-). Catalysed by 2-oxoglutarate-dependent dioxygenase: 111395584, 111401228.
* Indole-3-acetaldehyde => Indole-3-acetate. Indole-3-acetaldehyde + NAD+ + H2O <=> Indole-3-acetate + NADH + H+ (R02678, EC 1.2.1.3). Catalysed by aldehyde dehydrogenase (NAD+): 111401958, 111381845, 111381851, 111398887, 111372266, 111373345, 111373362, 111402050, 111411880, 111392504, 111405286, 111408706; aldehyde dehydrogenase family 7 member A1: 111402278.
* Indolepyruvate => Indole-3-acetate. Indolepyruvate + NADPH + H+ + Oxygen <=> Indole-3-acetate + NADP+ + H2O + CO2 (R10181, EC 1.14.13.168). Catalysed by indole-3-pyruvate monooxygenase: 111376203, 111393939, 111388559, 111366478, 111386050, 111386051, 111371112, 111408430, 111380521, 111385639, 111394048, 111394917, 111394918, 111394920, 111394134, 111376415, 111371233, 111371248, 111408555, 111375886, 111375887.
* Indolepyruvate => L-Tryptophan. L-Methionine + Indolepyruvate <=> 4-Methylthio-2-oxobutanoic acid + L-Tryptophan (R12055, EC 2.6.1.-). Catalysed by aromatic aminotransferase: 111367670, 111401479.
* (Indol-3-yl)acetamide => Indole-3-acetate. (Indol-3-yl)acetamide + H2O <=> Indole-3-acetate + Ammonia (R03096, EC 3.5.1.4). Catalysed by amidase: 111383750, 111388519, 111368633, 111411426.
* Indolylmethylthiohydroximate => Indolylmethyl-desulfoglucosinolate. Indolylmethylthiohydroximate + UDP-glucose <=> Indolylmethyl-desulfoglucosinolate + UDP (R08164, EC 2.4.1.195). Catalysed by N-hydroxythioamide S-beta-glucosyltransferase: 111396141.
* L-Tryptophan => Indolepyruvate. L-Tryptophan + Pyruvate <=> Indolepyruvate + L-Alanine (R10180, EC 2.6.1.99). Catalysed by L-tryptophan---pyruvate aminotransferase: 111404892, 111408458, 111369186, 111401708, 111404891.
* 2-Oxoadipate => Glutaryl-CoA. 2-Oxoadipate + CoA + NAD+ <=> Glutaryl-CoA + CO2 + NADH + H+ (R01933, EC 1.2.1.-). Catalysed by dihydrolipoyl dehydrogenase: 111397370, 111389678, 111376811, 111371034, 111379960, 111409974, 111371329; 2-oxoglutarate dehydrogenase E2 component (dihydrolipoamide succinyltransferase): 111378529, 111398036, 111376510.
* Acetoacetyl-CoA => Acetyl-CoA. 2 Acetyl-CoA <=> CoA + Acetoacetyl-CoA (R00238, EC 2.3.1.9). Catalysed by acetyl-CoA C-acetyltransferase: 111385578, 111402104, 111390947, 111387897.
* 5-Hydroxykynurenine => 5-Hydroxykynurenamine. 5-Hydroxykynurenamine + CO2 <=> 5-Hydroxykynurenine (R04909, EC 4.1.1.28). Catalysed by aromatic-L-amino-acid/L-tryptophan decarboxylase: 111370494, 111412252, 111370052.
* 5-Hydroxyindoleacetaldehyde => 5-Hydroxyindoleacetate. 5-Hydroxyindoleacetaldehyde + NAD+ + H2O <=> 5-Hydroxyindoleacetate + H+ + NADH (R04903, EC 1.2.1.3). Catalysed by aldehyde dehydrogenase (NAD+): 111401958, 111381845, 111381851, 111398887, 111372266, 111373345, 111373362, 111402050, 111411880, 111392504, 111405286, 111408706; aldehyde dehydrogenase family 7 member A1: 111402278.
